External stimuli response > pathogen > defense mechanisms
Micromonas commoda, MapMan bin assignment (PLAZA 5.0)

Identifier: 26.9.3
Parent bin: External stimuli response > pathogen
Child terms with annotated genes: External stimuli response > pathogen > defense mechanisms > systemic acquired resistance (SAR) (1)

External stimuli response > pathogen > defense mechanisms > systemic acquired resistance (SAR) (1):
- MCO05G070
